Glycerophospholipid metabolism in Lysinibacillus sphaericus OT4b49 (part 2 of 2)
Subsystem of AGORA2 Lysinibacillus sphaericus OT4b49, a genome-scale metabolic model of Lysinibacillus sphaericus OT4b49, version 2.01. It holds 172 reactions and 26 genes.
Reactions are grouped by the subsystem they have in other AGORA2 strains.

reaction | equation | compartment | EC | gene rule | PMID
DASYNI14: isotetradecanoyl-phosphatidate cytidylyltransferase | CTP + H+ + 1,2-diisotetradecanoyl-sn-glycerol 3-phosphate (12-methyl-tridecanoyl, iso-C14) -> CDP-1,2-diisotetradecanoylglycerol (12-methyl-tridecanoyl, iso-C14) + Diphosphate | cytoplasm | 2.7.7.41 | Lysinibacillus_sphaericus_OT4b49__.RAST.CDS.450 | -
PGSAI14: isotetradecanoyl-CDPdiacylglycerolsn-glycerol-3-phosphate 3-phosphatidyltransferase | CDP-1,2-diisotetradecanoylglycerol (12-methyl-tridecanoyl, iso-C14) + Glycerol 3-phosphate -> CMP + H+ + Phosphatidylglycerophosphate (12-methyltridecanoyl, iso-C14) | cytoplasm | 2.7.8.5 | Lysinibacillus_sphaericus_OT4b49__.RAST.CDS.488 | -
PSSAI14: isotetradecanoyl-CDPdiacylglycerol-serine O-phosphatidyltransferase | CDP-1,2-diisotetradecanoylglycerol (12-methyl-tridecanoyl, iso-C14) + L-serine -> CMP + H+ + Phosphatidylserine (12-methyl-tridecanoyl, iso-C14) | cytoplasm | 2.7.8.8 | Lysinibacillus_sphaericus_OT4b49__.RAST.CDS.2633 | -
PSDI14: isotetradecanoyl-phosphatidylserine decarboxylase | H+ + Phosphatidylserine (12-methyl-tridecanoyl, iso-C14) -> CO2 + Phosphatidylethanolamine (12-methyl-tridecanoyl, iso-C14) | cytoplasm | 4.1.1.65 | Lysinibacillus_sphaericus_OT4b49__.RAST.CDS.2632 | -
G3PATI15: isopentadecanoyl-glycerol-3-phosphate O-acyltransferase | Glycerol 3-phosphate + H+ + fa3coa,Iso-C15:0 CoA Isopentadecanoyl-CoA -> 1-isopentadecanoyl-sn-glycerol 3-phosphate (13-methyl-tetradecanoyl, iso-C15) + CoA | cytoplasm | 2.3.1.15 | (Lysinibacillus_sphaericus_OT4b49__.RAST.CDS.1855 or Lysinibacillus_sphaericus_OT4b49__.RAST.CDS.4361) and Lysinibacillus_sphaericus_OT4b49__.RAST.CDS.380 | -
ACOAAGPATI15: isopentadecanoyl-1-acylglycerol-3-phosphate O-acyltransferase | 1-isopentadecanoyl-sn-glycerol 3-phosphate (13-methyl-tetradecanoyl, iso-C15) + fa3coa,Iso-C15:0 CoA Isopentadecanoyl-CoA -> CoA + H+ + 1,2-diisopentadecanoyl-sn-glycerol 3-phosphate (13-methyl-tetradecanoyl, iso-C15) | cytoplasm | 2.3.1.51 | Lysinibacillus_sphaericus_OT4b49__.RAST.CDS.3667 | -
DASYNI15: isopentadecanoyl-phosphatidate cytidylyltransferase | CTP + H+ + 1,2-diisopentadecanoyl-sn-glycerol 3-phosphate (13-methyl-tetradecanoyl, iso-C15) -> CDP-1,2-diisopentadecanoylglycerol (13-methyl-tetradecanoyl, iso-C15) + Diphosphate | cytoplasm | 2.7.7.41 | Lysinibacillus_sphaericus_OT4b49__.RAST.CDS.450 | -
PGSAI15: isopentadecanoyl-CDPdiacylglycerolsn-glycerol-3-phosphate 3-phosphatidyltransferase | CDP-1,2-diisopentadecanoylglycerol (13-methyl-tetradecanoyl, iso-C15) + Glycerol 3-phosphate -> CMP + H+ + Phosphatidylglycerophosphate (13-methyltetradecanoyl, iso-C15) | cytoplasm | 2.7.8.5 | Lysinibacillus_sphaericus_OT4b49__.RAST.CDS.488 | -
PSSAI15: isopentadecanoyl-CDPdiacylglycerol-serine O-phosphatidyltransferase | CDP-1,2-diisopentadecanoylglycerol (13-methyl-tetradecanoyl, iso-C15) + L-serine -> CMP + H+ + Phosphatidylserine (13-methyl-tetradecanoyl, iso-C15) | cytoplasm | 2.7.8.8 | Lysinibacillus_sphaericus_OT4b49__.RAST.CDS.2633 | -
PSDI15: isopentadecanoyl-phosphatidylserine decarboxylase | H+ + Phosphatidylserine (13-methyl-tetradecanoyl, iso-C15) -> CO2 + Phosphatidylethanolamine (13-methyl-tetradecanoyl, iso-C15) | cytoplasm | 4.1.1.65 | Lysinibacillus_sphaericus_OT4b49__.RAST.CDS.2632 | -
G3PATI16: isohexadecanoyl-glycerol-3-phosphate O-acyltransferase | Glycerol 3-phosphate + H+ + fa6coa,Iso-C16:0 CoA Isohexadecanoyl-CoA -> 1-isohexadecanoyl-sn-glycerol 3-phosphate (14-methyl-pentadecanoyl, iso-C16) + CoA | cytoplasm | 2.3.1.15 | Lysinibacillus_sphaericus_OT4b49__.RAST.CDS.380 and (Lysinibacillus_sphaericus_OT4b49__.RAST.CDS.1855 or Lysinibacillus_sphaericus_OT4b49__.RAST.CDS.4361) | -
ACOAAGPATI16: isohexadecanoyl-1-acylglycerol-3-phosphate O-acyltransferase | 1-isohexadecanoyl-sn-glycerol 3-phosphate (14-methyl-pentadecanoyl, iso-C16) + fa6coa,Iso-C16:0 CoA Isohexadecanoyl-CoA -> CoA + H+ + 1,2-diisohexadecanoyl-sn-glycerol 3-phosphate (14-methyl-pentadecanoyl, iso-C16) | cytoplasm | 2.3.1.51 | Lysinibacillus_sphaericus_OT4b49__.RAST.CDS.3667 | -
DASYNI16: isohexadecanoyl-phosphatidate cytidylyltransferase | CTP + H+ + 1,2-diisohexadecanoyl-sn-glycerol 3-phosphate (14-methyl-pentadecanoyl, iso-C16) -> CDP-1,2-diisohexadecanoylglycerol (14-methyl-pentadecanoyl, iso-C16) + Diphosphate | cytoplasm | 2.7.7.41 | Lysinibacillus_sphaericus_OT4b49__.RAST.CDS.450 | -
PGSAI16: isohexadecanoyl-CDPdiacylglycerolsn-glycerol-3-phosphate 3-phosphatidyltransferase | CDP-1,2-diisohexadecanoylglycerol (14-methyl-pentadecanoyl, iso-C16) + Glycerol 3-phosphate -> CMP + H+ + Phosphatidylglycerophosphate (14-methylpentadecanoyl, iso-C16) | cytoplasm | 2.7.8.5 | Lysinibacillus_sphaericus_OT4b49__.RAST.CDS.488 | -
PSSAI16: isohexadecanoyl-CDPdiacylglycerol-serine O-phosphatidyltransferase | CDP-1,2-diisohexadecanoylglycerol (14-methyl-pentadecanoyl, iso-C16) + L-serine -> CMP + H+ + Phosphatidylserine (14-methyl-pentadecanoyl, iso-C16) | cytoplasm | 2.7.8.8 | Lysinibacillus_sphaericus_OT4b49__.RAST.CDS.2633 | -
PSDI16: isohexadecanoyl-phosphatidylserine decarboxylase | H+ + Phosphatidylserine (14-methyl-pentadecanoyl, iso-C16) -> CO2 + Phosphatidylethanolamine (14-methyl-pentadecanoyl, iso-C16) | cytoplasm | 4.1.1.65 | Lysinibacillus_sphaericus_OT4b49__.RAST.CDS.2632 | -
G3PATI17: isoheptadecanoyl-glycerol-3-phosphate O-acyltransferase | Glycerol 3-phosphate + fa11coa, Iso-C17:0 CoA Isoheptadecanoyl-CoA -> 1-isoheptadecanoyl-sn-glycerol 3-phosphate (15-methyl-hexadecanoyl, iso-C17) + CoA | cytoplasm | 2.3.1.15 | (Lysinibacillus_sphaericus_OT4b49__.RAST.CDS.4361 or Lysinibacillus_sphaericus_OT4b49__.RAST.CDS.1855) and Lysinibacillus_sphaericus_OT4b49__.RAST.CDS.380 | -
ACOAAGPATI17: isoheptadecanoyl-1-acylglycerol-3-phosphate O-acyltransferase | 1-isoheptadecanoyl-sn-glycerol 3-phosphate (15-methyl-hexadecanoyl, iso-C17) + fa11coa, Iso-C17:0 CoA Isoheptadecanoyl-CoA -> CoA + 1,2-diisoheptadecanoyl-sn-glycerol 3-phosphate (15-methyl-hexadecanoyl, iso-C17) | cytoplasm | 2.3.1.51 | Lysinibacillus_sphaericus_OT4b49__.RAST.CDS.3667 | -
DASYNI17: isoheptadecanoyl-phosphatidate cytidylyltransferase | CTP + H+ + 1,2-diisoheptadecanoyl-sn-glycerol 3-phosphate (15-methyl-hexadecanoyl, iso-C17) -> CDP-1,2-diisoheptadecanoylglycerol (15-methyl-hexadecanoyl, iso-C17) + Diphosphate | cytoplasm | 2.7.7.41 | Lysinibacillus_sphaericus_OT4b49__.RAST.CDS.450 | -
PGSAI17: isoheptadecanoyl-CDPdiacylglycerolsn-glycerol-3-phosphate 3-phosphatidyltransferase | CDP-1,2-diisoheptadecanoylglycerol (15-methyl-hexadecanoyl, iso-C17) + Glycerol 3-phosphate -> CMP + H+ + Phosphatidylglycerophosphate (15-methyl-hexadecanoyl, iso-C17) | cytoplasm | 2.7.8.5 | Lysinibacillus_sphaericus_OT4b49__.RAST.CDS.488 | -
PGPPI17: isoheptadecanoyl-Phosphatidylglycerophosphate phosphohydrolase | H2O + Phosphatidylglycerophosphate (15-methyl-hexadecanoyl, iso-C17) -> Phosphatidylglycerol (15-methyl-hexadecanoyl, iso-C17) + phosphate | cytoplasm | 3.1.3.27 | - | -
PSSAI17: isoheptadecanoyl-CDPdiacylglycerol-serine O-phosphatidyltransferase | CDP-1,2-diisoheptadecanoylglycerol (15-methyl-hexadecanoyl, iso-C17) + L-serine -> CMP + H+ + Phosphatidylserine (15-methyl-hexadecanoyl, iso-C17) | cytoplasm | 2.7.8.8 | Lysinibacillus_sphaericus_OT4b49__.RAST.CDS.2633 | -
PSDI17: isoheptadecanoyl-phosphatidylserine decarboxylase | H+ + Phosphatidylserine (15-methyl-hexadecanoyl, iso-C17) -> CO2 + Phosphatidylethanolamine (15-methyl-hexadecanoyl, iso-C17) | cytoplasm | 4.1.1.65 | Lysinibacillus_sphaericus_OT4b49__.RAST.CDS.2632 | -
G3PCT: glycerol-3-phosphate cytidylyltransferase | CTP + Glycerol 3-phosphate + H+ -> CDPglycerol + Diphosphate | cytoplasm | 2.7.7.39 | - | -
G3PD1: Glycerol-3-Phosphate Dehydrogenase (NAD) | Glycerol 3-phosphate + NAD+ <-> Dihydroxyacetone phosphate + H+ + NADH | cytoplasm | 1.1.1.94 | Lysinibacillus_sphaericus_OT4b49__.RAST.CDS.787 | -
ALKP: Alkaline Phosphatase | Dihydroxyacetone phosphate + H2O -> glycerone + phosphate | cytoplasm | 3.1.3.1 | Lysinibacillus_sphaericus_OT4b49__.RAST.CDS.3208 or Lysinibacillus_sphaericus_OT4b49__.RAST.CDS.4311 | -
G3PD2: glycerol-3-phosphate dehydrogenase (NADP) | Glycerol 3-phosphate + NADP+ -> Dihydroxyacetone phosphate + H+ + NADPH | cytoplasm | 1.1.1.94 | Lysinibacillus_sphaericus_OT4b49__.RAST.CDS.787 | -
G3PD5: glycerol-3-phosphate dehydrogenase (ubiquinone-8) | Glycerol 3-phosphate + Ubiquinone-8 -> Dihydroxyacetone phosphate + Ubiquinol-8 | cytoplasm | 1.1.99.5 | Lysinibacillus_sphaericus_OT4b49__.RAST.CDS.520 or Lysinibacillus_sphaericus_OT4b49__.RAST.CDS.3440 | -
G3PD6: glycerol-3-phosphate dehydrogenase (menaquinone-8) | Glycerol 3-phosphate + Menaquinone 8 -> Dihydroxyacetone phosphate + Menaquinol 8 | cytoplasm | 1.1.99.5 | Lysinibacillus_sphaericus_OT4b49__.RAST.CDS.3440 or Lysinibacillus_sphaericus_OT4b49__.RAST.CDS.520 | -
G3PD7: glycerol-3-phosphate dehydrogenase (demethylmenaquinone-8) | 2-Demethylmenaquinone 8 + Glycerol 3-phosphate -> 2-Demethylmenaquinol 8 + Dihydroxyacetone phosphate | cytoplasm | 1.1.99.5 | Lysinibacillus_sphaericus_OT4b49__.RAST.CDS.520 or Lysinibacillus_sphaericus_OT4b49__.RAST.CDS.3440 | -
G3PD8i: glycerol 3 phosphate dehydrogenase FAD irreversible | FAD + Glycerol 3-phosphate -> Dihydroxyacetone phosphate + FADH2 | cytoplasm | - | Lysinibacillus_sphaericus_OT4b49__.RAST.CDS.520 or Lysinibacillus_sphaericus_OT4b49__.RAST.CDS.3440 | -
PSSA180: Phosphatidylserine syntase (n-C18:0) | CDP-1,2-dioctadecanoylglycerol + L-serine -> CMP + H+ + phosphatidylserine (dioctadecanoyl, n-C18:0) | cytoplasm | 2.7.8.8 | Lysinibacillus_sphaericus_OT4b49__.RAST.CDS.2633 | -
PSD180: Phosphatidylserine decarboxylase (n-C18:0) | H+ + phosphatidylserine (dioctadecanoyl, n-C18:0) -> CO2 + phosphatidylethanolamine (dioctadecanoyl, n-C18:0) | cytoplasm | 4.1.1.65 | Lysinibacillus_sphaericus_OT4b49__.RAST.CDS.2632 | -
DAGK120: diacylglycerol kinase (n-C12:0) | 1,2-Diacyl-sn-glycerol (didodecanoyl, n-C12:0) + ATP -> ADP + H+ + 1,2-didodecanoyl-sn-glycerol 3-phosphate | cytoplasm | 2.7.1.107 | Lysinibacillus_sphaericus_OT4b49__.RAST.CDS.2552 | -
DAGK140: diacylglycerol kinase (n-C14:0) | 1,2-Diacyl-sn-glycerol (ditetradecanoyl, n-C14:0) + ATP -> ADP + H+ + 1,2-ditetradecanoyl-sn-glycerol 3-phosphate | cytoplasm | 2.7.1.107 | Lysinibacillus_sphaericus_OT4b49__.RAST.CDS.2552 | -
DAGK141: diacylglycerol kinase (n-C14:1) | 1,2-Diacyl-sn-glycerol (ditetradec-7-enoyl, n-C14:1) + ATP -> ADP + H+ + 1,2-ditetradec-7-enoyl-sn-glycerol 3-phosphate | cytoplasm | 2.7.1.107 | Lysinibacillus_sphaericus_OT4b49__.RAST.CDS.2552 | -
DAGK160: diacylglycerol kinase (n-C16:0) | 1,2-Diacyl-sn-glycerol (dihexadecanoyl, n-C16:0) + ATP -> ADP + H+ + 1,2-dihexadecanoyl-sn-glycerol 3-phosphate | cytoplasm | 2.7.1.107 | Lysinibacillus_sphaericus_OT4b49__.RAST.CDS.2552 | -
DAGK161: diacylglycerol kinase (n-C16:1) | 1,2-Diacyl-sn-glycerol (dihexadec-9-enoyl, n-C16:1) + ATP -> ADP + H+ + 1,2-dihexadec-9-enoyl-sn-glycerol 3-phosphate | cytoplasm | 2.7.1.107 | Lysinibacillus_sphaericus_OT4b49__.RAST.CDS.2552 | -
DAGK180: diacylglycerol kinase (n-C18:0) | 1,2-Diacyl-sn-glycerol (dioctadecanoyl, n-C18:0) + ATP -> ADP + H+ + 1,2-dioctadecanoyl-sn-glycerol 3-phosphate | cytoplasm | 2.7.1.107 | Lysinibacillus_sphaericus_OT4b49__.RAST.CDS.2552 | -
DAGK181: diacylglycerol kinase (n-C18:1) | 1,2-Diacyl-sn-glycerol (dioctadec-11-enoyl, n-C18:1) + ATP -> ADP + H+ + 1,2-dioctadec-11-enoyl-sn-glycerol 3-phosphate | cytoplasm | 2.7.1.107 | Lysinibacillus_sphaericus_OT4b49__.RAST.CDS.2552 | -
GPDDA1: Glycerophosphodiester Phosphodiesterase (Glycerophosphocholine) | sn-Glycero-3-phosphocholine + H2O -> Choline + Glycerol 3-phosphate + H+ | cytoplasm | 3.1.4.2, 3.1.4.46 | Lysinibacillus_sphaericus_OT4b49__.RAST.CDS.1224 or Lysinibacillus_sphaericus_OT4b49__.RAST.CDS.4391 or Lysinibacillus_sphaericus_OT4b49__.RAST.CDS.2337 or Lysinibacillus_sphaericus_OT4b49__.RAST.CDS.279 | -
IAHDGK: anteisoheptadecanoyl-Diacylglycerol kinase | 1,2-Dianteisoheptadecanoyl-sn-glycerol + ATP -> ADP + H+ + 1,2-dianteisoheptadecanoyl-sn-glycerol 3-phosphate (14-methyl-hexadecanoyl, anteiso-C17) | cytoplasm | 2.7.1.107 | Lysinibacillus_sphaericus_OT4b49__.RAST.CDS.2552 | -
IAPDGK: anteisopentadecanoyl-Diacylglycerol kinase | 1,2-Dianteisopentadecanoyl-sn-glycerol + ATP -> ADP + H+ + 1,2-dianteisopentadecanoyl-sn-glycerol 3-phosphate (12-methyl-tetradecanoyl, anteiso-C15) | cytoplasm | 2.7.1.107 | Lysinibacillus_sphaericus_OT4b49__.RAST.CDS.2552 | -
IHDGK: isoheptadecanoyl-Diacylglycerol kinase | 1,2-Diisoheptadecanoyl-sn-glycerol + ATP -> ADP + H+ + 1,2-diisoheptadecanoyl-sn-glycerol 3-phosphate (15-methyl-hexadecanoyl, iso-C17) | cytoplasm | 2.7.1.107 | Lysinibacillus_sphaericus_OT4b49__.RAST.CDS.2552 | -
IHXDGK: isohexadecanoyl-Diacylglycerol kinase | 1,2-Diisohexadecanoyl-sn-glycerol + ATP -> ADP + H+ + 1,2-diisohexadecanoyl-sn-glycerol 3-phosphate (14-methyl-pentadecanoyl, iso-C16) | cytoplasm | 2.7.1.107 | Lysinibacillus_sphaericus_OT4b49__.RAST.CDS.2552 | -
IPDGK: isopentadecanoyl-Diacylglycerol kinase | 1,2-Diisopentadecanoyl-sn-glycerol + ATP -> ADP + H+ + 1,2-diisopentadecanoyl-sn-glycerol 3-phosphate (13-methyl-tetradecanoyl, iso-C15) | cytoplasm | 2.7.1.107 | Lysinibacillus_sphaericus_OT4b49__.RAST.CDS.2552 | -
ITDGK: isotetradecanoyl-Diacylglycerol kinase | 1,2-Diisotetradecanoyl-sn-glycerol + ATP -> ADP + H+ + 1,2-diisotetradecanoyl-sn-glycerol 3-phosphate (12-methyl-tridecanoyl, iso-C14) | cytoplasm | 2.7.1.107 | Lysinibacillus_sphaericus_OT4b49__.RAST.CDS.2552 | -
LPLIPAL1E120: Lysophospholipase L1 (2-acylglycerophosphoethanolamine, n-C12:0) | 1-Acyl-sn-glycero-3-phosphoethanolamine (n-C12:0) + H2O -> laurate + sn-Glycero-3-phosphoethanolamine + H+ | cytoplasm | 3.1.1.5 | Lysinibacillus_sphaericus_OT4b49__.RAST.CDS.521 or Lysinibacillus_sphaericus_OT4b49__.RAST.CDS.3015 | -
GPDDA2: Glycerophosphodiester phosphodiesterase (Glycerophosphoethanolamine) | sn-Glycero-3-phosphoethanolamine + H2O -> Ethanolamine + Glycerol 3-phosphate + H+ | cytoplasm | 3.1.4.46 | Lysinibacillus_sphaericus_OT4b49__.RAST.CDS.1224 or Lysinibacillus_sphaericus_OT4b49__.RAST.CDS.4391 or Lysinibacillus_sphaericus_OT4b49__.RAST.CDS.2337 or Lysinibacillus_sphaericus_OT4b49__.RAST.CDS.279 | -
LPLIPAL1E140: Lysophospholipase L1 (2-acylglycerophosphoethanolamine, n-C14:0) | 1-Acyl-sn-glycero-3-phosphoethanolamine (n-C14:0) + H2O -> sn-Glycero-3-phosphoethanolamine + H+ + tetradecanoate (n-C14:0) | cytoplasm | 3.1.1.5 | Lysinibacillus_sphaericus_OT4b49__.RAST.CDS.521 or Lysinibacillus_sphaericus_OT4b49__.RAST.CDS.3015 | -
LPLIPAL1E141: Lysophospholipase L1 (2-acylglycerophosphoethanolamine, n-C14:1) | 1-Acyl-sn-glycero-3-phosphoethanolamine (n-C14:1) + H2O -> sn-Glycero-3-phosphoethanolamine + H+ + tetradecenoate (n-C14:1) | cytoplasm | 3.1.1.5 | Lysinibacillus_sphaericus_OT4b49__.RAST.CDS.521 or Lysinibacillus_sphaericus_OT4b49__.RAST.CDS.3015 | -
LPLIPAL1E160: Lysophospholipase L1 (2-acylglycerophosphoethanolamine, n-C16:0) | 1-Acyl-sn-glycero-3-phosphoethanolamine (n-C16:0) + H2O -> sn-Glycero-3-phosphoethanolamine + H+ + Hexadecanoate (n-C16:0) | cytoplasm | 3.1.1.5 | Lysinibacillus_sphaericus_OT4b49__.RAST.CDS.521 or Lysinibacillus_sphaericus_OT4b49__.RAST.CDS.3015 | -
LPLIPAL1E161: Lysophospholipase L1 (2-acylglycerophosphoethanolamine, n-C16:1) | 1-Acyl-sn-glycero-3-phosphoethanolamine (n-C16:1) + H2O -> sn-Glycero-3-phosphoethanolamine + H+ + Hexadecenoate (n-C16:1) | cytoplasm | 3.1.1.5 | Lysinibacillus_sphaericus_OT4b49__.RAST.CDS.521 or Lysinibacillus_sphaericus_OT4b49__.RAST.CDS.3015 | -
LPLIPAL1E180: Lysophospholipase L1 (2-acylglycerophosphoethanolamine, n-C18:0) | 1-Acyl-sn-glycero-3-phosphoethanolamine (n-C18:0) + H2O -> sn-Glycero-3-phosphoethanolamine + H+ + octadecanoate (n-C18:0) | cytoplasm | 3.1.1.5 | Lysinibacillus_sphaericus_OT4b49__.RAST.CDS.3015 or Lysinibacillus_sphaericus_OT4b49__.RAST.CDS.521 | -
LPLIPAL1E181: Lysophospholipase L1 (2-acylglycerophosphoethanolamine, n-C18:1) | 1-Acyl-sn-glycero-3-phosphoethanolamine (n-C18:1) + H2O -> sn-Glycero-3-phosphoethanolamine + H+ + octadecenoate (n-C18:1) | cytoplasm | 3.1.1.5 | Lysinibacillus_sphaericus_OT4b49__.RAST.CDS.521 or Lysinibacillus_sphaericus_OT4b49__.RAST.CDS.3015 | -
LPLIPAL1G120: Lysophospholipase L1 (2-acylglycerophosphoglycerol, n-C12:0) | 1-Acyl-sn-glycero-3-phosphoglycerol (n-C12:0) + H2O -> laurate + Glycerophosphoglycerol + H+ | cytoplasm | 3.1.1.5 | Lysinibacillus_sphaericus_OT4b49__.RAST.CDS.3015 or Lysinibacillus_sphaericus_OT4b49__.RAST.CDS.521 | -
GPDDA4: Glycerophosphodiester phosphodiesterase (Glycerophosphoglycerol) | Glycerophosphoglycerol + H2O -> Glycerol 3-phosphate + Glycerol + H+ | cytoplasm | 3.1.4.46 | Lysinibacillus_sphaericus_OT4b49__.RAST.CDS.2337 or Lysinibacillus_sphaericus_OT4b49__.RAST.CDS.279 or Lysinibacillus_sphaericus_OT4b49__.RAST.CDS.4391 or Lysinibacillus_sphaericus_OT4b49__.RAST.CDS.1224 | -
LPLIPAL1G140: Lysophospholipase L1 (2-acylglycerophosphoglycerol, n-C14:0) | 1-Acyl-sn-glycero-3-phosphoglycerol (n-C14:0) + H2O -> Glycerophosphoglycerol + H+ + tetradecanoate (n-C14:0) | cytoplasm | 3.1.1.5 | Lysinibacillus_sphaericus_OT4b49__.RAST.CDS.3015 or Lysinibacillus_sphaericus_OT4b49__.RAST.CDS.521 | -
LPLIPAL1G141: Lysophospholipase L1 (2-acylglycerophosphoglycerol, n-C14:1) | 1-Acyl-sn-glycero-3-phosphoglycerol (n-C14:1) + H2O -> Glycerophosphoglycerol + H+ + tetradecenoate (n-C14:1) | cytoplasm | 3.1.1.5 | Lysinibacillus_sphaericus_OT4b49__.RAST.CDS.3015 or Lysinibacillus_sphaericus_OT4b49__.RAST.CDS.521 | -
LPLIPAL1G160: Lysophospholipase L1 (2-acylglycerophosphoglycerol, n-C16:0) | 1-Acyl-sn-glycero-3-phosphoglycerol (n-C16:0) + H2O -> Glycerophosphoglycerol + H+ + Hexadecanoate (n-C16:0) | cytoplasm | 3.1.1.5 | Lysinibacillus_sphaericus_OT4b49__.RAST.CDS.521 or Lysinibacillus_sphaericus_OT4b49__.RAST.CDS.3015 | -
LPLIPAL1G161: Lysophospholipase L1 (2-acylglycerophosphoglycerol, n-C16:1) | 1-Acyl-sn-glycero-3-phosphoglycerol (n-C16:1) + H2O -> Glycerophosphoglycerol + H+ + Hexadecenoate (n-C16:1) | cytoplasm | 3.1.1.5 | Lysinibacillus_sphaericus_OT4b49__.RAST.CDS.3015 or Lysinibacillus_sphaericus_OT4b49__.RAST.CDS.521 | -
LPLIPAL1G180: Lysophospholipase L1 (2-acylglycerophosphoglycerol, n-C18:0) | 1-Acyl-sn-glycero-3-phosphoglycerol (n-C18:0) + H2O -> Glycerophosphoglycerol + H+ + octadecanoate (n-C18:0) | cytoplasm | 3.1.1.5 | Lysinibacillus_sphaericus_OT4b49__.RAST.CDS.521 or Lysinibacillus_sphaericus_OT4b49__.RAST.CDS.3015 | -
LPLIPAL1G181: Lysophospholipase L1 (2-acylglycerophosphoglycerol, n-C18:1) | 1-Acyl-sn-glycero-3-phosphoglycerol (n-C18:1) + H2O -> Glycerophosphoglycerol + H+ + octadecenoate (n-C18:1) | cytoplasm | 3.1.1.5 | Lysinibacillus_sphaericus_OT4b49__.RAST.CDS.521 or Lysinibacillus_sphaericus_OT4b49__.RAST.CDS.3015 | -
LPLIPAL2A120: Lysophospholipase L2 (2-acylglycerophosphotidate, n-C12:0) | 2-dodecanoyl-sn-glycerol 3-phosphate + H2O -> laurate + Glycerol 3-phosphate + 2 H+ | cytoplasm | 3.1.1.5 | Lysinibacillus_sphaericus_OT4b49__.RAST.CDS.3015 or Lysinibacillus_sphaericus_OT4b49__.RAST.CDS.521 | -
LPLIPAL2A140: Lysophospholipase L2 (2-acylglycerophosphotidate, n-C14:0) | 2-tetradecanoyl-sn-glycerol 3-phosphate + H2O -> Glycerol 3-phosphate + 2 H+ + tetradecanoate (n-C14:0) | cytoplasm | 3.1.1.5 | Lysinibacillus_sphaericus_OT4b49__.RAST.CDS.3015 or Lysinibacillus_sphaericus_OT4b49__.RAST.CDS.521 | -
LPLIPAL2A141: Lysophospholipase L2 (2-acylglycerophosphotidate, n-C14:1) | 2-tetradec-7-enoyl-sn-glycerol 3-phosphate + H2O -> Glycerol 3-phosphate + 2 H+ + tetradecenoate (n-C14:1) | cytoplasm | 3.1.1.5 | Lysinibacillus_sphaericus_OT4b49__.RAST.CDS.3015 or Lysinibacillus_sphaericus_OT4b49__.RAST.CDS.521 | -
LPLIPAL2A160: Lysophospholipase L2 (2-acylglycerophosphotidate, n-C16:0) | 2-hexadecanoyl-sn-glycerol 3-phosphate + H2O -> Glycerol 3-phosphate + 2 H+ + Hexadecanoate (n-C16:0) | cytoplasm | 3.1.1.5 | Lysinibacillus_sphaericus_OT4b49__.RAST.CDS.521 or Lysinibacillus_sphaericus_OT4b49__.RAST.CDS.3015 | -
LPLIPAL2A161: Lysophospholipase L2 (2-acylglycerophosphotidate, n-C16:1) | 2-hexadec-9-enoyl-sn-glycerol 3-phosphate + H2O -> Glycerol 3-phosphate + 2 H+ + Hexadecenoate (n-C16:1) | cytoplasm | 3.1.1.5 | Lysinibacillus_sphaericus_OT4b49__.RAST.CDS.521 or Lysinibacillus_sphaericus_OT4b49__.RAST.CDS.3015 | -
LPLIPAL2A180: Lysophospholipase L2 (2-acylglycerophosphotidate, n-C18:0) | 2-octadecanoyl-sn-glycerol 3-phosphate + H2O -> Glycerol 3-phosphate + 2 H+ + octadecanoate (n-C18:0) | cytoplasm | 3.1.1.5 | Lysinibacillus_sphaericus_OT4b49__.RAST.CDS.521 or Lysinibacillus_sphaericus_OT4b49__.RAST.CDS.3015 | -
LPLIPAL2A181: Lysophospholipase L2 (2-acylglycerophosphotidate, n-C18:1) | 2-octadec-11-enoyl-sn-glycerol 3-phosphate + H2O -> Glycerol 3-phosphate + 2 H+ + octadecenoate (n-C18:1) | cytoplasm | 3.1.1.5 | Lysinibacillus_sphaericus_OT4b49__.RAST.CDS.3015 or Lysinibacillus_sphaericus_OT4b49__.RAST.CDS.521 | -
LPLIPAL2E120: Lysophospholipase L2 (2-acylglycerophosphoethanolamine, n-C12:0) | 2-Acyl-sn-glycero-3-phosphoethanolamine (n-C12:0) + H2O -> laurate + sn-Glycero-3-phosphoethanolamine + H+ | cytoplasm | 3.1.1.5 | Lysinibacillus_sphaericus_OT4b49__.RAST.CDS.521 or Lysinibacillus_sphaericus_OT4b49__.RAST.CDS.3015 | -
LPLIPAL2E140: Lysophospholipase L2 (2-acylglycerophosphoethanolamine, n-C14:0) | 2-Acyl-sn-glycero-3-phosphoethanolamine (n-C14:0) + H2O -> sn-Glycero-3-phosphoethanolamine + H+ + tetradecanoate (n-C14:0) | cytoplasm | 3.1.1.5 | Lysinibacillus_sphaericus_OT4b49__.RAST.CDS.521 or Lysinibacillus_sphaericus_OT4b49__.RAST.CDS.3015 | -
LPLIPAL2E141: Lysophospholipase L2 (2-acylglycerophosphoethanolamine, n-C14:1) | 2-Acyl-sn-glycero-3-phosphoethanolamine (n-C14:1) + H2O -> sn-Glycero-3-phosphoethanolamine + H+ + tetradecenoate (n-C14:1) | cytoplasm | 3.1.1.5 | Lysinibacillus_sphaericus_OT4b49__.RAST.CDS.521 or Lysinibacillus_sphaericus_OT4b49__.RAST.CDS.3015 | -
LPLIPAL2E160: Lysophospholipase L2 (2-acylglycerophosphoethanolamine, n-C16:0) | 2-Acyl-sn-glycero-3-phosphoethanolamine (n-C16:0) + H2O -> sn-Glycero-3-phosphoethanolamine + H+ + Hexadecanoate (n-C16:0) | cytoplasm | 3.1.1.5 | Lysinibacillus_sphaericus_OT4b49__.RAST.CDS.521 or Lysinibacillus_sphaericus_OT4b49__.RAST.CDS.3015 | -
LPLIPAL2E161: Lysophospholipase L2 (2-acylglycerophosphoethanolamine, n-C16:1) | 2-Acyl-sn-glycero-3-phosphoethanolamine (n-C16:1) + H2O -> sn-Glycero-3-phosphoethanolamine + H+ + Hexadecenoate (n-C16:1) | cytoplasm | 3.1.1.5 | Lysinibacillus_sphaericus_OT4b49__.RAST.CDS.521 or Lysinibacillus_sphaericus_OT4b49__.RAST.CDS.3015 | -
LPLIPAL2E180: Lysophospholipase L2 (2-acylglycerophosphoethanolamine, n-C18:0) | 2-Acyl-sn-glycero-3-phosphoethanolamine (n-C18:0) + H2O -> sn-Glycero-3-phosphoethanolamine + H+ + octadecanoate (n-C18:0) | cytoplasm | 3.1.1.5 | Lysinibacillus_sphaericus_OT4b49__.RAST.CDS.521 or Lysinibacillus_sphaericus_OT4b49__.RAST.CDS.3015 | -
LPLIPAL2E181: Lysophospholipase L2 (2-acylglycerophosphoethanolamine, n-C18:1) | 2-Acyl-sn-glycero-3-phosphoethanolamine (n-C18:1) + H2O -> sn-Glycero-3-phosphoethanolamine + H+ + octadecenoate (n-C18:1) | cytoplasm | 3.1.1.5 | Lysinibacillus_sphaericus_OT4b49__.RAST.CDS.521 or Lysinibacillus_sphaericus_OT4b49__.RAST.CDS.3015 | -
LPLIPAL2G120: Lysophospholipase L2 (2-acylglycerophosphoglycerol, n-C12:0) | 2-Acyl-sn-glycero-3-phosphoglycerol (n-C12:0) + H2O -> laurate + Glycerophosphoglycerol + H+ | cytoplasm | 3.1.1.5 | Lysinibacillus_sphaericus_OT4b49__.RAST.CDS.3015 or Lysinibacillus_sphaericus_OT4b49__.RAST.CDS.521 | -
LPLIPAL2G140: Lysophospholipase L2 (2-acylglycerophosphoglycerol, n-C14:0) | 2-Acyl-sn-glycero-3-phosphoglycerol (n-C14:0) + H2O -> Glycerophosphoglycerol + H+ + tetradecanoate (n-C14:0) | cytoplasm | 3.1.1.5 | Lysinibacillus_sphaericus_OT4b49__.RAST.CDS.3015 or Lysinibacillus_sphaericus_OT4b49__.RAST.CDS.521 | -
LPLIPAL2G141: Lysophospholipase L2 (2-acylglycerophosphoglycerol, n-C14:1) | 2-Acyl-sn-glycero-3-phosphoglycerol (n-C14:1) + H2O -> Glycerophosphoglycerol + H+ + tetradecenoate (n-C14:1) | cytoplasm | 3.1.1.5 | Lysinibacillus_sphaericus_OT4b49__.RAST.CDS.3015 or Lysinibacillus_sphaericus_OT4b49__.RAST.CDS.521 | -
LPLIPAL2G160: Lysophospholipase L2 (2-acylglycerophosphoglycerol, n-C16:0) | 2-Acyl-sn-glycero-3-phosphoglycerol (n-C16:0) + H2O -> Glycerophosphoglycerol + H+ + Hexadecanoate (n-C16:0) | cytoplasm | 3.1.1.5 | Lysinibacillus_sphaericus_OT4b49__.RAST.CDS.3015 or Lysinibacillus_sphaericus_OT4b49__.RAST.CDS.521 | -
LPLIPAL2G161: Lysophospholipase L2 (2-acylglycerophosphoglycerol, n-C16:1) | 2-Acyl-sn-glycero-3-phosphoglycerol (n-C16:1) + H2O -> Glycerophosphoglycerol + H+ + Hexadecenoate (n-C16:1) | cytoplasm | 3.1.1.5 | Lysinibacillus_sphaericus_OT4b49__.RAST.CDS.521 or Lysinibacillus_sphaericus_OT4b49__.RAST.CDS.3015 | -
LPLIPAL2G180: Lysophospholipase L2 (2-acylglycerophosphoglycerol, n-C18:0) | 2-Acyl-sn-glycero-3-phosphoglycerol (n-C18:0) + H2O -> Glycerophosphoglycerol + H+ + octadecanoate (n-C18:0) | cytoplasm | 3.1.1.5 | Lysinibacillus_sphaericus_OT4b49__.RAST.CDS.521 or Lysinibacillus_sphaericus_OT4b49__.RAST.CDS.3015 | -
LPLIPAL2G181: Lysophospholipase L2 (2-acylglycerophosphoglycerol, n-C18:1) | 2-Acyl-sn-glycero-3-phosphoglycerol (n-C18:1) + H2O -> Glycerophosphoglycerol + H+ + octadecenoate (n-C18:1) | cytoplasm | 3.1.1.5 | Lysinibacillus_sphaericus_OT4b49__.RAST.CDS.521 or Lysinibacillus_sphaericus_OT4b49__.RAST.CDS.3015 | -